A KEGG organism pathway
Organism: Brucella suis 1330 (Prokaryotes > Bacteria > Alphaproteobacteria > Brucella)
The steps and any description are KEGG's general ones. This genome's genes are matched to them by orthology.

## Reactions
3-Hydroxyanthranilate => Cinnavalininate. 2 3-Hydroxyanthranilate + 4 Oxygen <=> Cinnavalininate + 2 Superoxide + 2 Hydrogen peroxide + 2 H+ (R02670, EC 1.11.1.6). Catalysed by catalase: katA (BRA0355).
Indole-3-acetaldehyde => Indole-3-acetate. Indole-3-acetaldehyde + NAD+ + H2O <=> Indole-3-acetate + NADH + H+ (R02678, EC 1.2.1.3). Catalysed by aldehyde dehydrogenase (NAD+): BRA0673, BRA1014.
(Indol-3-yl)acetamide => Indole-3-acetate. (Indol-3-yl)acetamide + H2O <=> Indole-3-acetate + Ammonia (R03096, EC 3.5.1.4). Catalysed by amidase: BRA0099, BRA1103.
2-Oxoadipate => Glutaryl-CoA. 2-Oxoadipate + CoA + NAD+ <=> Glutaryl-CoA + CO2 + NADH + H+ (R01933, EC 1.2.1.-). Catalysed by dihydrolipoyl dehydrogenase: lpdA-1 (BR1126), lpdA-2 (BR1918), lpdA-3 (BRA0527); 2-oxoglutarate dehydrogenase E2 component (dihydrolipoamide succinyltransferase): sucB (BR1922).
Glutaryl-CoA => Crotonoyl-CoA. Glutaryl-CoA + Electron-transferring flavoprotein <=> Crotonoyl-CoA + Reduced electron-transferring flavoprotein + CO2 (R02488, EC 1.3.8.6). Catalysed by glutaryl-CoA dehydrogenase: BR1085.
Crotonoyl-CoA => (S)-3-Hydroxybutanoyl-CoA. (S)-3-Hydroxybutanoyl-CoA <=> Crotonoyl-CoA + H2O (R03026, EC 4.2.1.17). Catalysed by enoyl-CoA hydratase: BR2184, BRA0222, BRA1087; 3-hydroxyacyl-CoA dehydrogenase / enoyl-CoA hydratase / 3-hydroxybutyryl-CoA epimerase: fadB (BRA0793).
(S)-3-Hydroxybutanoyl-CoA => Acetoacetyl-CoA. (S)-3-Hydroxybutanoyl-CoA + NAD+ <=> Acetoacetyl-CoA + NADH + H+ (R01975, EC 1.1.1.35). Catalysed by 3-hydroxyacyl-CoA dehydrogenase / enoyl-CoA hydratase / 3-hydroxybutyryl-CoA epimerase: fadB.
Acetoacetyl-CoA => Acetyl-CoA. 2 Acetyl-CoA <=> CoA + Acetoacetyl-CoA (R00238, EC 2.3.1.9). Catalysed by acetyl-CoA C-acetyltransferase: phbA-1 (BR1772), phbA-2 (BRA0448), BRA0794.
5-Hydroxyindoleacetaldehyde => 5-Hydroxyindoleacetate. 5-Hydroxyindoleacetaldehyde + NAD+ + H2O <=> 5-Hydroxyindoleacetate + H+ + NADH (R04903, EC 1.2.1.3). Catalysed by aldehyde dehydrogenase (NAD+): BRA0673, BRA1014.

Name of this pathway: Tryptophan metabolism - Brucella suis 1330
KEGG pathway bms00380
Class: Metabolism > Amino acid metabolism
